Pathway: Aminobenzoate degradation - Desulfatibacillum aliphaticivorans
KEGG pathway dal00627
Organism: Desulfatibacillum aliphaticivorans (Prokaryotes > Bacteria > Thermodesulfobacteriota > Desulfatibacillum)
Projected from a reference pathway through KEGG orthologs, so not all of it need apply to this organism.
Class: Metabolism > Xenobiotics biodegradation and metabolism

[Reactions]
* Benzoyl phosphate => Benzoate. Benzoyl phosphate + H2O <=> Benzoate + Orthophosphate (R01421, EC 3.6.1.7). Catalysed by acylphosphatase: Dalk_0212.
* Links Ferulate and Feruloyl-CoA. Ferulate + CoA + ATP <=> Feruloyl-CoA + Products of ATP breakdown (R05744, EC 6.2.1.34). Catalysed by trans-feruloyl-CoA synthase: Dalk_3492.
* Benzamide => Benzoate. Benzamide + H2O <=> Benzoate + Ammonia (R05590, EC 3.5.1.4). Catalysed by amidase: Dalk_0731.
